Organism: Chenopodium quinoa
Source: MapMan bin assignment (PLAZA 5.0)

Genes assigned to this bin (5):
LOC110684054 LOC110688414 LOC110706229 LOC110706230 LOC110735289

MapMan bin: External stimuli response > pathogen > pattern-triggered immunity (PTI) network > bacterial elicitor response > FLS2-BAK1 flagellin receptor complex > dynamically associated protein kinase (BIK1)
Identifier: 26.9.1.1.1.3
Parent bin: External stimuli response > pathogen > pattern-triggered immunity (PTI) network > bacterial elicitor response > FLS2-BAK1 flagellin receptor complex
